phosphatidylethanolamine biosynthesis II

Organism: Oryza meridionalis
Source: OmeridionalisCyc enzyme list, placed on PMN pathways by enzyme name (computationally predicted pathway/genome database)

Identifier: PWY4FS-6
Synonyms: Kennedy pathway
Pathway class: Phosphatidylethanolamine Biosynthesis
Evidence in the reference record: computational

Summary (from the reference record of this pathway):
Phospholipids are the major structural components of biological membranes in plants, animals, and yeasts. In plants, phospholipids predominate extra-chloroplast membranes including the plasma membrane, mitochondria membrane, endoplasmic reticulum, and microsomal membrane, with phosphatidylcholine and phosphatidylethanolamine being the major constituents. Phospholipids are mostly synthesized in the endoplasmic reticulum membrane. Once synthesized, they are transported to other phospholipid containing membranes. There are at least three different pathways contribute to phosphatidylethanolamine biosynthesis, the decarboxylation pathway (phosphatidylserine and phosphatidylethanolamine biosynthesis I), the phosphoethanolamine transfer pathway (depicted here), and the base (head group) exchange reaction (a phosphatidylethanolamine + L-serine <=> a phosphatidylserine + ethanolamine). The phosphoethanolamine transfer pathway (this one) is believed to be the major pathway in phosphatidylserine biosynthesis.

Reactions in order:
1. H+ + L-serine => ethanolamine + CO2 (EC 4.1.1; RXN-5641)
   no enzyme is linked to this step in the database
2. ethanolamine + ATP => H+ + O-phosphoethanolamine + ADP (EC 2.7.1.82; ETHANOLAMINE-KINASE-RXN)
   enzyme: ethanolamine kinase, encoded by OMERI01G26430, OMERI01G26860, OMERI09G09080
3. H+ + O-phosphoethanolamine + CTP => CDP-ethanolamine + diphosphate (EC 2.7.7.14; 2.7.7.14-RXN)
   enzyme: ethanolamine-phosphate cytidylyltransferase, encoded by OMERI12G00310, OMERI08G06330, OMERI11G01860
4. a 1,2-diacyl-sn-glycerol + CDP-ethanolamine => a phosphatidylethanolamine + CMP + H+ (EC 2.7.8.1; ETHANOLAMINEPHOSPHOTRANSFERASE-RXN)
   enzyme: 1,2-diacyl-sn-glycerol ethanolaminephosphotransferase, encoded by OMERI06G07590, OMERI02G00820

Genes (8): OMERI01G26430, OMERI01G26860, OMERI09G09080, OMERI12G00310, OMERI08G06330, OMERI11G01860, OMERI06G07590, OMERI02G00820
